Spermidine biosynthesis in Kosakonia arachidis

Class: Amine and polyamine biosynthesis. Proteins placed by automatic annotation (unreviewed entries).

Sub-pathway: spermidine from putrescine
Step 1 of 1: spermidine synthase (EC 2.5.1.16). Genes: speE (SAMN05192562_103600, A0A1I7CI71)
  S-adenosyl 3-(methylsulfanyl)propylamine + putrescine = S-methyl-5'-thioadenosine + spermidine + H(+) [RHEA:12721]
